Glycolysis in Parenemella sanctibonifatiensis

Class: Carbohydrate degradation. Proteins placed by automatic annotation (unreviewed entries).

Sub-pathway: D-glyceraldehyde 3-phosphate and glycerone phosphate from D-glucose
Step 2 of 4: glucose-6-phosphate isomerase (EC 5.3.1.9). Genes: pgi (CGZ91_11520, A0A255ED96)
  alpha-D-glucose 6-phosphate = beta-D-fructose 6-phosphate [RHEA:11816]
Step 3 of 4: diphosphate--fructose-6-phosphate 1-phosphotransferase (EC 2.7.1.90). Genes: pfp (CGZ91_06935, A0A255EI36)
  beta-D-fructose 6-phosphate + diphosphate = beta-D-fructose 1,6-bisphosphate + phosphate + H(+) [RHEA:13613]
Step 3 of 4: 6-phosphofructokinase (EC 2.7.1.11). Genes: pfkA (CGZ91_12275, A0A255E815)
  beta-D-fructose 6-phosphate + ATP = beta-D-fructose 1,6-bisphosphate + ADP + H(+) [RHEA:16109]
Step 4 of 4: fructose-bisphosphate aldolase (EC 4.1.2.13). Genes: CGZ91_13505 (A0A255EAS8)
  beta-D-fructose 1,6-bisphosphate = D-glyceraldehyde 3-phosphate + dihydroxyacetone phosphate [RHEA:14729]

Sub-pathway: D-glyceraldehyde 3-phosphate from glycerone phosphate
Step 1 of 1: triose-phosphate isomerase (EC 5.3.1.1). Genes: tpiA (CGZ91_10180, A0A255EJR8)
  D-glyceraldehyde 3-phosphate = dihydroxyacetone phosphate [RHEA:18585]

Sub-pathway: pyruvate from D-glyceraldehyde 3-phosphate
Step 2 of 5: phosphoglycerate kinase (EC 2.7.2.3). Genes: pgk (CGZ91_10175, A0A255EE85)
  (2R)-3-phosphoglycerate + ATP = (2R)-3-phospho-glyceroyl phosphate + ADP [RHEA:14801]
Step 3 of 5: phosphoglycerate mutase (2,3-diphosphoglycerate-dependent) (EC 5.4.2.11); phosphoglycerate mutase (2,3-diphosphoglycerate-independent) (EC 5.4.2.12). Genes: gpmA (CGZ91_03250, A0A255ELZ3)
  (2R)-2-phosphoglycerate = (2R)-3-phosphoglycerate [RHEA:15901]
Step 4 of 5: phosphopyruvate hydratase (EC 4.2.1.11). Genes: eno (CGZ91_02185, A0A255ELJ6)
  (2R)-2-phosphoglycerate = phosphoenolpyruvate + H2O [RHEA:10164]
Step 5 of 5: pyruvate kinase (EC 2.7.1.40). Genes: pyk (CGZ91_10055, A0A255EBL8)
  pyruvate + ATP = phosphoenolpyruvate + ADP + H(+) [RHEA:18157]
